Protein lipoylation via endogenous pathway in Muricoccus nepalensis

Class: Protein modification. Proteins placed by automatic annotation (unreviewed entries).

Sub-pathway: protein N(6)-(lipoyl)lysine from octanoyl-[acyl-carrier-protein]
Step 1 of 2: lipoyl(octanoyl) transferase (EC 2.3.1.181). Genes: lipB (EAH89_06995, A0A502GEF7)
  octanoyl-[ACP] + L-lysyl-[protein] = N(6)-octanoyl-L-lysyl-[protein] + holo-[ACP] + H(+) [RHEA:17665]
Step 2 of 2: lipoyl synthase (EC 2.8.1.8). Genes: lipA (EAH89_01215, A0A502GI06)
  [[Fe-S] cluster scaffold protein carrying a second [4Fe-4S](2+) cluster] + N(6)-octanoyl-L-lysyl-[protein] + 2 oxidized [2Fe-2S]-[ferredoxin] + 2 S-adenosyl-L-methionine + 4 H(+) = [[Fe-S] cluster scaffold protein] + N(6)-[(R)-dihydrolipoyl]-L-lysyl-[protein] + 4 Fe(3+) + 2 hydrogen sulfide + 2 5'-deoxyadenosine + 2 L-methionine + 2 reduced [2Fe-2S]-[ferredoxin] [RHEA:16585]
